(R)-mevalonate degradation in Flavobacterium branchiophilum FL-15

Class: Metabolic intermediate metabolism. Proteins placed by automatic annotation (unreviewed entries).

Sub-pathway: (S)-3-hydroxy-3-methylglutaryl-CoA from (R)-mevalonate
Step 1 of 1: hydroxymethylglutaryl-CoA reductase (EC 1.1.1.88). Genes: mvaA (FBFL15_0427, G2Z547)
  (R)-mevalonate + 2 NAD(+) + CoA = (3S)-3-hydroxy-3-methylglutaryl-CoA + 2 NADH + 2 H(+) [RHEA:14833]
